Organism: Seonamhaeicola algicola. Proteins placed by automatic annotation (unreviewed entries).

Member: 3-deoxy-8-phosphooctulonate synthase (EC 2.5.1.55). Genes: FUA26_12265 (A0A5C7AKK4)
  D-arabinose 5-phosphate + phosphoenolpyruvate + H2O = 3-deoxy-alpha-D-manno-2-octulosonate-8-phosphate + phosphate [RHEA:14053]

Pathway: lipopolysaccharide biosynthesis (bacterial outer membrane biogenesis) in Seonamhaeicola algicola.
